Lactobacillus delbrueckii subsp. bulgaricus 2062a

Carbohydrate-active enzymes of this genome, by CAZy family (locus or protein name [GenBank protein]).
Taxonomy ID: 1585
Lineage: cellular organisms; Bacteria; Bacillati; Bacillota; Bacilli; Lactobacillales; Lactobacillaceae; Lactobacillus; Lactobacillus delbrueckii
Glycoside Hydrolases (GH) in 10 proteins; GlycosylTransferases (GT) in 21 proteins; Carbohydrate Esterases (CE) in 1 proteins; Carbohydrate-Binding Modules (CBM) in 3 proteins

GH2
  ACIA3Z_08760 [XJZ36517.1]
GH13
  ACIA3Z_04375 (fragment) [XJZ37390.1]
  ACIA3Z_04380 (fragment) [XJZ37391.1]
  ACIA3Z_04385 (fragment) [XJZ37392.1]
GH25
  ACIA3Z_05055 [XJZ35899.1]
GH31+CBM32
  ACIA3Z_00395 [XJZ36697.1]
GH73
  ACIA3Z_03205 [XJZ37188.1]
  ACIA3Z_00255 [XJZ36669.1]
GHnc
  ACIA3Z_09480 (fragment) [XJZ36622.1]
  ACIA3Z_08075 (fragment) [XJZ36411.1]
GT2
  ACIA3Z_04190 [XJZ37363.1]
  ACIA3Z_07375 [XJZ36292.1]
  ACIA3Z_01990 [XJZ36982.1]
  ACIA3Z_02195 [XJZ37018.1]
  ACIA3Z_00470 [XJZ36709.1]
  ACIA3Z_02000 [XJZ36984.1]
GT4
  ACIA3Z_07105 [XJZ36254.1]
  ACIA3Z_07100 [XJZ36253.1]
  ACIA3Z_04185 [XJZ37362.1]
  ACIA3Z_03260 (fragment) [XJZ37196.1]
  ACIA3Z_02010 [XJZ36986.1]
GT8
  ACIA3Z_06145 [XJZ36089.1]
GT26
  ACIA3Z_08235 [XJZ36435.1]
GT28
  ACIA3Z_02690 (MurG) [XJZ37105.1]
GT32
  ACIA3Z_03255 [XJZ37195.1]
GT51
  ACIA3Z_08530 [XJZ36477.1]
GT111
  ACIA3Z_04200 [XJZ37365.1]
GT113
  ACIA3Z_04180 [XJZ37361.1]
GT119
  ACIA3Z_02575 [XJZ37083.1]
  ACIA3Z_03620 [XJZ37263.1]
GT127
  ACIA3Z_04160 [XJZ37357.1]
CE9
  ACIA3Z_00390 (NagA) [XJZ36696.1]
CBM50
  ACIA3Z_03385 [XJZ37220.1]
CBM50+CBM50
  ACIA3Z_00535 [XJZ36722.1]